Organism: Corynebacterium phocae. Proteins placed by automatic annotation (unreviewed entries).

Other members. Genes: CPHO_00630 (A0A1L7D624)

Pathway: cell wall polysaccharide biosynthesis (cell wall biogenesis) in Corynebacterium phocae.
